Organism: Acetobacterium bakii. Proteins placed by automatic annotation (unreviewed entries).

Member: ethanolamine ammonia-lyase (EC 4.3.1.7). Genes: eutC (AKG39_06065, A0A0L6U2G6)
  ethanolamine = acetaldehyde + NH4(+) [RHEA:15313]

Pathway: ethanolamine degradation (amine and polyamine degradation) in Acetobacterium bakii.
